Protoporphyrin-IX biosynthesis in Heyndrickxia camelliae

Class: Porphyrin-containing compound metabolism. Proteins placed by automatic annotation (unreviewed entries).

Sub-pathway: 5-aminolevulinate from L-glutamyl-tRNA(Glu)
Step 1 of 2: glutamyl-tRNA reductase (EC 1.2.1.70). Genes: hemA (CWO92_22310, A0A2N3LDY2)
  (S)-4-amino-5-oxopentanoate + tRNA(Glu) + NADP(+) = L-glutamyl-tRNA(Glu) + NADPH + H(+) [RHEA:12344]
Step 2 of 2: glutamate-1-semialdehyde 2,1-aminomutase (EC 5.4.3.8). Genes: hemL (CWO92_22285, A0A2N3LDX4), hemL (CWO92_14175, A0A2N3LIW9)
  (S)-4-amino-5-oxopentanoate = 5-aminolevulinate [RHEA:14265]

Sub-pathway: coproporphyrinogen-III from 5-aminolevulinate
Step 1 of 4: porphobilinogen synthase (EC 4.2.1.24). Genes: CWO92_22290 (A0A2N3LDU0)
  2 5-aminolevulinate = porphobilinogen + 2 H2O + H(+) [RHEA:24064]
Step 3 of 4: uroporphyrinogen-III synthase (EC 4.2.1.75). Genes: CWO92_22295 (A0A2N3LE25)
  hydroxymethylbilane = uroporphyrinogen III + H2O [RHEA:18965]
Step 4 of 4: uroporphyrinogen decarboxylase (EC 4.1.1.37). Genes: hemE (CWO92_01095, A0A2N3LQ03)
  uroporphyrinogen III + 4 H(+) = coproporphyrinogen III + 4 CO2 [RHEA:19865]
